A KEGG organism pathway
Organism: Bradyrhizobium symbiodeficiens (Prokaryotes > Bacteria > Alphaproteobacteria > Bradyrhizobium)
Derived from the reference map by orthology, which does not show that the pathway is active here.

Genes
  CIT39_08785: TolC family outer membrane protein [K12340]
  CIT39_14175: TolC family outer membrane protein [K12340]
  CIT39_05115: HlyD family type I secretion periplasmic adaptor subunit [K11003]
  CIT39_05120: type I secretion system permease/ATPase [K11004]
  secD (CIT39_15445): protein translocase subunit SecD [K03072]
  CIT39_19835: preprotein translocase subunit SecD [K03072]
  secF (CIT39_15440): protein translocase subunit SecF [K03074]
  secE (CIT39_18430): preprotein translocase subunit SecE [K03073]
  secG (CIT39_15820): preprotein translocase subunit SecG [K03075]
  secY (CIT39_18245): preprotein translocase subunit SecY [K03076]
  yajC (CIT39_15450): preprotein translocase subunit YajC [K03210]
  yidC (CIT39_28580): membrane protein insertase YidC [K03217]
  secA (CIT39_33185): preprotein translocase subunit SecA [K03070; EC 7.4.2.8]
  ftsY (CIT39_32110): signal recognition particle-docking protein FtsY [K03110]
  secB (CIT39_31285): protein-export chaperone SecB [K03071]
  ffh (CIT39_32070): signal recognition particle protein [K03106; EC 3.6.5.4]
  CIT39_15505: twin-arginine translocase TatA/TatE family subunit [K03116]
  tatB (CIT39_15500): Sec-independent protein translocase protein TatB [K03117]
  tatC (CIT39_15495): twin-arginine translocase subunit TatC [K03118]

The pathway described above: Bacterial secretion system - Bradyrhizobium symbiodeficiens
KEGG pathway bsym03070
Class: Environmental Information Processing > Membrane transport
